Polypeptide chain elongation in Rhodococcus gordoniae

Class: Protein biosynthesis. Proteins placed by automatic annotation (unreviewed entries).

Other members. Genes: efp (NCTC13296_00657, A0A379LUY9)
